Organism: Triticum dicoccoides
Source: MapMan bin assignment (PLAZA 5.0)

Genes assigned to this bin (3):
- TRIDC3BG057630
- TRIDC7BG063110
- TRIDC3AG051070

MapMan bin: Protein modification > targeting peptide maturation > endomembrane system > SPC endoplasmic signal peptidase complex > component SPCs1
Identifier: 18.11.1.1.2
Parent bin: Protein modification > targeting peptide maturation > endomembrane system > SPC endoplasmic signal peptidase complex
